Oxidative Phosphorylation in Hoeflea phototrophica DFL 43
Subsystem of EMBL GEMs Hoeflea phototrophica DFL 43, a genome-scale metabolic model of Hoeflea phototrophica DFL 43. It holds 17 reactions and 23 genes.
The model file names no subsystems; reactions are grouped by the subsystem or pathway that their identifiers have in BiGG, VMH, KEGG or MetaCyc, so a group may be only a fragment of its pathway.

reaction | equation | compartment | EC | gene rule | PMID
CYTBDpp: Cytochrome oxidase bd (ubiquinol-8: 2 protons) (periplasm) | 2 H+ [cytosol] + 0.5 O2 [cytosol] + Ubiquinol-8 [cytosol] => H2O [cytosol] + Ubiquinone-8 [cytosol] + 2 H+ [periplasm] | several | - | WP_007195966.1 and WP_084594563.1 | -
G3PD5: Glycerol-3-phosphate dehydrogenase (ubiquinone-8) | Glycerol 3-phosphate + Ubiquinone-8 => Dihydroxyacetone phosphate + Ubiquinol-8 | cytosol | - | WP_007198239.1 or WP_007199908.1 | -
GLCDpp: Glucose dehydrogenase (ubiquinone-8 as acceptor) (periplasm) | Ubiquinone-8 [cytosol] + D-Glucose [periplasm] + H2O [periplasm] => Ubiquinol-8 [cytosol] + D-Gluconate [periplasm] + H+ [periplasm] | several | - | WP_007198500.1 | -
L_LACD2: L-Lactate dehydrogenase (ubiquinone) | L-Lactate + Ubiquinone-8 => Pyruvate + Ubiquinol-8 | cytosol | 1.1.2.3 | WP_007196214.1 and WP_007196215.1 and WP_007196216.1 | -
NADH5: NADH dehydrogenase (ubiquinone-8 ) | H+ + NADH + Ubiquinone-8 => NAD+ + Ubiquinol-8 | cytosol | - | WP_007197625.1 | -
NADPHQR2: NADPH Quinone Reductase (Ubiquinone-8) | H+ + NADPH + Ubiquinone-8 => NADP+ + Ubiquinol-8 | cytosol | - | WP_007197381.1 or WP_007199669.1 | -
NADTRHD: NAD transhydrogenase | NAD+ + NADPH => NADH + NADP+ | cytosol | 1.6.1.3 | WP_007198917.1 and WP_007198919.1 | -
QRr | H+ + NADPH + Ubiquinone => NADP+ + Ubiquinol | cytosol | - | WP_007198845.1 | -
THD2: NAD(P) transhydrogenase | NADH [cytosol] + NADP+ [cytosol] + 2 H+ [extracellular space] => 2 H+ [cytosol] + NAD+ [cytosol] + NADPH [cytosol] | several | 1.6.1.1 | WP_007198917.1 and WP_007198919.1 | -
THD2pp: NAD(P) transhydrogenase (periplasm) | NADH [cytosol] + NADP+ [cytosol] + 2 H+ [periplasm] => 2 H+ [cytosol] + NAD+ [cytosol] + NADPH [cytosol] | several | 1.6.1.1 | WP_007198917.1 and WP_007198919.1 | -
TRDR: Thioredoxin reductase (NADPH) | H+ + NADPH + Oxidized thioredoxin => NADP+ + Reduced thioredoxin | cytosol | 1.8.1.9 | WP_007197719.1 or WP_007198493.1 or (WP_007198493.1 and WP_007199434.1) or (WP_007198493.1 and WP_007199524.1) | -
CYO1a | 2 H+ [cytosol] + 2 Ferricytochrome c [cytosol] + Ubiquinol [cytosol] => 2 H+ [extracellular space] + 2 Ferrocytochrome c C42H53FeN8O6S2 [cytosol] + Ubiquinone [cytosol] | several | - | - | -
CYO1b | 0.5 O2 + 2 Ferrocytochrome c C42H53FeN8O6S2 => H2O + 2 Ferricytochrome c | cytosol | - | WP_007196485.1 and WP_007196486.1 and WP_007196489.1 and WP_007196490.1 | -
L_LACD3: L-Lactate dehydrogenase (menaquinone) | L-Lactate + Menaquinone 8 => Menaquinol 8 + Pyruvate | cytosol | 1.1.2.3 | WP_007196214.1 and WP_007196215.1 and WP_007196216.1 | -
NO3R2: Nitrate reductase (Menaquinol-8) | 2 H+ [cytosol] + Menaquinol 8 [cytosol] + Nitrate [cytosol] => H2O [cytosol] + Menaquinone 8 [cytosol] + Nitrite [cytosol] + 2 H+ [extracellular space] | several | - | - | -
NADH10: NADH dehydrogenase (menaquinone-8 & 0 protons) | H+ + Menaquinone 8 + NADH => Menaquinol 8 + NAD+ | cytosol | - | WP_040449211.1 | -
NADPHQR3: NADPH Quinone Reductase (Menaquinone-8) | H+ + Menaquinone 8 + NADPH => Menaquinol 8 + NADP+ | cytosol | - | WP_040449211.1 | -

Genes: WP_007196485.1, WP_007196486.1, WP_007196489.1, WP_007196490.1, WP_007195966.1, WP_084594563.1, WP_007198239.1, WP_007199908.1, WP_007198500.1, WP_007196214.1, WP_007196215.1, WP_007196216.1, WP_040449211.1, WP_007197625.1, WP_007197381.1, WP_007199669.1, WP_007198917.1, WP_007198919.1, WP_007198845.1, WP_007197719.1, WP_007198493.1, WP_007199434.1, WP_007199524.1